A KEGG organism pathway
Organism: Puma concolor (puma) (Eukaryotes > Animals > Mammals > Carnivora)
The steps and any description are KEGG's general ones. This genome's genes are matched to them by orthology.

Interactions and regulation (reference wiring, genes placed by orthology)
- Key: -> activation, -| inhibition, => induced expression, =| repressed expression, --- binding, -+- dissociation, ..> indirect effect, -/- lost interaction, ... state change.
- CD80/CD86 -> CD28; CTLA4
- VEGFA -> FLT1
- ANGPT1 --- TEK
- ITGAL/ITGB2 --- ICAM1
- TLR2/TLR4 -> JUN/FOS (indirect effect)
- TNFSF11 -> TNFRSF11A

Genes
- 112868510: cathepsin L1-like isoform X1 [K01365; EC 3.4.22.15]
- 112868585: LOW QUALITY PROTEIN: cathepsin L1-like [K01365; EC 3.4.22.15]
- 112868598: cathepsin L1 isoform X1 [K01365; EC 3.4.22.15]
- 112868613: cathepsin L1-like isoform X1 [K01365; EC 3.4.22.15]
- 112868646: LOW QUALITY PROTEIN: cathepsin L1-like [K01365; EC 3.4.22.15]
- 112868647: cathepsin L1-like [K01365; EC 3.4.22.15]
- 112868649: cathepsin L1-like [K01365; EC 3.4.22.15]
- 112868651: cathepsin L1-like [K01365; EC 3.4.22.15]
- 112868732: cathepsin L1-like isoform X1 [K01365; EC 3.4.22.15]
- 112868737: cathepsin L1-like isoform X1 [K01365; EC 3.4.22.15]
- CTSK (112871757): cathepsin K [K01371; EC 3.4.22.38]
- 112865261: LOW QUALITY PROTEIN: interstitial collagenase-like [K01388; EC 3.4.24.7]
- MMP1 (112865970): interstitial collagenase [K01388; EC 3.4.24.7]
- 112866153: stromelysin-1 [K01394; EC 3.4.24.17]
- ATP6V1H (112859771): V-type proton ATPase subunit H [K02144]
- ATP6V1A (112849312): V-type proton ATPase catalytic subunit A [K02145; EC 7.1.2.2]
- ATP6V0D1 (112857195): V-type proton ATPase subunit d 1 [K02146]
- ATP6V0D2 (112859516): V-type proton ATPase subunit d 2 [K02146]
- ATP6V1B1 (112869023): V-type proton ATPase subunit B, kidney isoform [K02147]
- ATP6V1B2 (112869974): V-type proton ATPase subunit B, brain isoform [K02147]
- ATP6V1C1 (112859502): V-type proton ATPase subunit C 1 [K02148]
- ATP6V1C2 (112864390): V-type proton ATPase subunit C 2 [K02148]
- ATP6V1D (112855805): V-type proton ATPase subunit D [K02149]
- ATP6V1E1 (112867190): V-type proton ATPase subunit E 1 isoform X1 [K02150]
- ATP6V1E2 (112869334): V-type proton ATPase subunit E 2 [K02150]
- ATP6V1F (112866600): V-type proton ATPase subunit F [K02151]
- ATP6V1G1 (112848709): V-type proton ATPase subunit G 1 isoform X1 [K02152]
- ATP6V1G2 (112853731): V-type proton ATPase subunit G 2 [K02152]
- ATP6V1G3 (112857849): V-type proton ATPase subunit G 3 isoform X1 [K02152]
- ATP6V0E1 (112861450): V-type proton ATPase subunit e 1 [K02153]
- ATP6V0E2 (112866496): LOW QUALITY PROTEIN: V-type proton ATPase subunit e 2 [K02153]
- ATP6V0A1 (112854133): V-type proton ATPase 116 kDa subunit a [K02154]
- ATP6V0A4 (112866433): V-type proton ATPase 116 kDa subunit a [K02154]
- ATP6V0A2 (112870106): V-type proton ATPase 116 kDa subunit a [K02154]
- ATP6V0C (112865056): LOW QUALITY PROTEIN: V-type proton ATPase 16 kDa proteolipid subunit [K02155]
- TNF (112853630): tumor necrosis factor [K03156]
- LTB (112853520): lymphotoxin-beta isoform X1 [K03157]
- 112848383: V-type proton ATPase 21 kDa proteolipid subunit-like [K03661]
- ATP6V0B (112863450): V-type proton ATPase 21 kDa proteolipid subunit [K03661]
- ATP6AP1 (112871190): V-type proton ATPase subunit S1 [K03662]
- FOS (112854981): proto-oncogene c-Fos [K04379]
- IL1A (112864204): interleukin-1 alpha [K04383]
- JUN (112872218): transcription factor AP-1 [K04448]
- IL1B (112864068): interleukin-1 beta [K04519]
- IFNG (112863468): interferon gamma [K04687]
- FLT1 (112860856): vascular endothelial growth factor receptor 1 [K05096; EC 2.7.10.1]
- TEK (112856283): angiopoietin-1 receptor [K05121; EC 2.7.10.1]
- TNFRSF11A (112868151): tumor necrosis factor receptor superfamily member 11A [K05147]
- PTH (112866019): parathyroid hormone isoform X1 [K05261]
- IL6 (112866659): interleukin-6 [K05405]
- 112853148: C-C motif chemokine 3-like [K05408]
- 112853159: C-C motif chemokine 3 [K05408]
- CD80 (112849624): T-lymphocyte activation antigen CD80 [K05412]
- CD86 (112849289): T-lymphocyte activation antigen CD86 isoform X1 [K05413]
- IL11 (112850933): interleukin-11 [K05417]
- IL23A (112863908): interleukin-23 subunit alpha [K05426]
- CSF2 (112861409): granulocyte-macrophage colony-stimulating factor [K05427]
- IL15 (112858476): interleukin-15 [K05433]
- VEGFA (112862794): vascular endothelial growth factor A [K05448]
- CSF1 (112871949): macrophage colony-stimulating factor 1 isoform X1 [K05453]
- ANGPT1 (112859408): angiopoietin-1 isoform X1 [K05465]
- TNFSF11 (112860814): tumor necrosis factor ligand superfamily member 11 [K05473]
- TNFSF13B (112860741): tumor necrosis factor ligand superfamily member 13B [K05476]
- IL18 (112866102): interleukin-18 [K05482]
- IL17A (112862764): interleukin-17A [K05489]
- 112858315: growth-regulated alpha protein-like [K05505]
- ITGAL (112856284): integrin alpha-L [K05718]
- ITGB2 (112849420): integrin beta-2 [K06464]
- CD28 (112872252): T-cell-specific surface glycoprotein CD28 [K06470]
- ICAM1 (112852260): intercellular adhesion molecule 1 [K06490]
- CTLA4 (112871848): cytotoxic T-lymphocyte protein 4 isoform X1 [K06538]
- 112862042: HLA class II histocompatibility antigen, DO alpha chain [K06752]
- 112862071: HLA class II histocompatibility antigen, DM beta chain [K06752]
- 112862094: HLA class II histocompatibility antigen, DM alpha chain [K06752]
- 112862131: HLA class II histocompatibility antigen, DP beta 1 chain [K06752]
- 112862364: HLA class II histocompatibility antigen, DO beta chain-like [K06752]
- 112862858: LOW QUALITY PROTEIN: HLA class II histocompatibility antigen, DP alpha 1 chain-like [K06752]
- 112862859: LOW QUALITY PROTEIN: HLA class II histocompatibility antigen, DRB1-10 beta chain-like [K06752]
- 112862863: HLA class II histocompatibility antigen, DR alpha chain [K06752]
- CXCL8 (112858506): interleukin-8 [K10030]
- CXCL12 (112854348): stromal cell-derived factor 1 [K10031]
- TLR2 (112858853): toll-like receptor 2 [K10159]
- TLR4 (112860159): toll-like receptor 4 [K10160]
- CCL5 (112852789): C-C motif chemokine 5 [K12499]
- TGFB1 (112850697): transforming growth factor beta-1 [K13375]
- TGFB2 (112864785): transforming growth factor beta-2 [K13376]
- TGFB3 (112855350): transforming growth factor beta-3 [K13377]
- ACP5 (112852288): tartrate-resistant acid phosphatase type 5 [K14379; EC 3.1.3.2]
- 112852822: C-C motif chemokine 2 [K14624]
- CCL20 (112848587): C-C motif chemokine 20 isoform X1 [K14625]

Name of this pathway: Rheumatoid arthritis - Puma concolor (puma)
KEGG pathway pcoo05323
Class: Human Diseases > Immune disease

Rheumatoid arthritis (RA) is a chronic autoimmune joint disease where persistent inflammation affects bone remodeling leading to progressive bone destruction. In RA, abnormal activation of the immune system elevates pro-inflammatory cytokines and chemokines levels, which can promote synovial angiogenesis and leukocyte infiltration. The synovium forms a hyperplastic pannus with infiltrated macrophage-like and fibroblast-like synoviocytes and invades joints by secreting proteinases and inducing osteoclast differentiation.
